Murein Recycling in Sinomonas atrocyanea KCTC 3377
Subsystem of EMBL GEMs Sinomonas atrocyanea KCTC 3377, a genome-scale metabolic model of Sinomonas atrocyanea KCTC 3377. It holds 17 reactions and 9 genes.
The model file names no subsystems; reactions are grouped by the subsystem or pathway that their identifiers have in BiGG, VMH, KEGG or MetaCyc, so a group may be only a fragment of its pathway.

reaction | equation | compartment | EC | gene rule | PMID
MDDEP3pp: Murein D,D-endopeptidase (murein5px4p) (periplasm) | H2O + Two disacharide linked murein units, pentapeptide crosslinked tetrapeptide (A2pm->D-ala) (middle of chain) => Two linked disacharide pentapeptide and tetrapeptide murein units (uncrosslinked, middle of chain) | periplasm | - | WP_066494521.1 | -
MDDEP4pp: Murein D,D-endopeptidase (murein4px4px4p) (periplasm) | H2O + Three disacharide linked murein units (tetrapeptide crosslinked tetrapeptide (A2pm->D-ala) & tetrapeptide corsslinked tetrapeptide (A2pm->D-ala)) (middle of chain) => Three disacharide linked murein units (tetrapeptide crosslinked tetrapeptide (A2pm->D-ala), one uncrosslinked tetrapaptide) (middle of chain) | periplasm | - | WP_066494521.1 | -
MLTGY4pp: Murein lytic transglycosylase (murein4px4p4p) (periplasm) | Three disacharide linked murein units (tetrapeptide crosslinked tetrapeptide (A2pm->D-ala), one uncrosslinked tetrapaptide) (middle of chain) => N-Acetyl-D-glucosamine(anhydrous)N-Acetylmuramyl-tetrapeptide + Two disacharide linked murein units, tetrapeptide corsslinked tetrapeptide (A2pm->D-ala) (middle of chain) | periplasm | - | WP_066495404.1 or WP_066497408.1 | -
AGM4PCPpp: N-Acetyl-D-glucosamine(anhydrous)N-Acetylmuramyl-tetrapeptide L,D-carboxypeptidase (periplasmic) | N-Acetyl-D-glucosamine(anhydrous)N-Acetylmuramyl-tetrapeptide + H2O => D-Alanine + N-Acetyl-D-glucosamine(anhydrous)N-Acetylmuramyl-tripeptide | periplasm | - | - | -
AGM3PApp: N-Acetyl-D-glucosamine(anhydrous)N-Acetylmuramyl-tripeptide amidase (periplasm) | N-Acetyl-D-glucosamine(anhydrous)N-Acetylmuramyl-tripeptide + H2O => L-alanine-D-glutamate-meso-2,6-diaminoheptanedioate + N-Acetyl-D-glucosamine(anhydrous)N-Acetylmuramic acid | periplasm | - | - | -
AGM3Pt2pp: GlcNAc-anhMurNAc tripeptide transport in via proton symport (periplasm) | N-Acetyl-D-glucosamine(anhydrous)N-Acetylmuramyl-tripeptide [periplasm] + H+ [periplasm] => N-Acetyl-D-glucosamine(anhydrous)N-Acetylmuramyl-tripeptide [cytosol] + H+ [cytosol] | several | - | - | -
AGM3PH: N-Acetyl-D-glucosamine(anhydrous)N-Acetylmuramyl-tripeptide beta -1,4-N-acetylglucosaminidase | N-Acetyl-D-glucosamine(anhydrous)N-Acetylmuramyl-tripeptide + H2O => N-Acetyl-D-glucosamine + 1,6-anhydrous-N-Acetylmuramyl-tripeptide | cytosol | - | WP_066494911.1 or WP_084249502.1 | -
ACGAMK: N-acetylglucosamine kinase | N-Acetyl-D-glucosamine + ATP => N-Acetyl-D-glucosamine 6-phosphate + ADP + H+ | cytosol | 2.7.1.59 | - | -
AM3PA: Anhydrous-N-Acetylmuramyl-tripeptide amidase | 1,6-anhydrous-N-Acetylmuramyl-tripeptide + H2O => L-alanine-D-glutamate-meso-2,6-diaminoheptanedioate + 1,6-anhydrous-N-Acetylmuramate | cytosol | - | - | -
LADGMDH: L-alanyl-gamma-D-glutamyl-meso-diaminopimelate hydrolase | L-alanine-D-glutamate-meso-2,6-diaminoheptanedioate + H2O => Meso-2,6-Diaminoheptanedioate + L-alanine-D-glutamate | cytosol | - | - | -
ALAGLUE: L-alanyl-gamma-glutamate epimerase | L-alanine-D-glutamate <=> L-alanine-L-glutamate | cytosol | 5.1.1.20 | WP_066495776.1 | -
LALGP: L-alanyl-gamma-L-glutamate peptidase | L-alanine-L-glutamate + H2O => L-Alanine + L-Glutamate | cytosol | 3.4.13.18 | WP_066494309.1 | -
ANHMK: 1,6-anhydrous-N-Acetylmuramate kinase | 1,6-anhydrous-N-Acetylmuramate + ATP + H2O => N-acetylmuramate 6-phosphate + ADP + H+ | cytosol | - | - | -
MDDEP1pp: Murein D,D-endopeptidase (murein4px4p) (periplasm) | H2O + Two disacharide linked murein units, tetrapeptide corsslinked tetrapeptide (A2pm->D-ala) (middle of chain) => Two linked disacharide tetrapeptide murein units (uncrosslinked, middle of chain) | periplasm | - | WP_066494521.1 | -
MLTGY1pp: Murein lytic transglycosylase (murein4p4p) (periplasm) | Two linked disacharide tetrapeptide murein units (uncrosslinked, middle of chain) => 2 N-Acetyl-D-glucosamine(anhydrous)N-Acetylmuramyl-tetrapeptide | periplasm | - | WP_066495404.1 or WP_066497408.1 | -
MLDEP2pp: Murein L,D-endopeptidase (murein5px3p) (periplasm) | H2O + Two disacharide linked murein units, pentapeptide corsslinked tripeptide (A2pm->A2pm) (middle of chain) => Two linked disacharide pentapeptide and tripeptide murein units (uncrosslinked, middle of chain) | periplasm | - | WP_084249333.1 or WP_084249410.1 | -
MLTGY2pp: Murein lytic transglycosylase (murein4p3p) (periplasm) | Two linked disacharide tetrapeptide and tripeptide murein units (uncrosslinked, middle of chain) => N-Acetyl-D-glucosamine(anhydrous)N-Acetylmuramyl-tripeptide + N-Acetyl-D-glucosamine(anhydrous)N-Acetylmuramyl-tetrapeptide | periplasm | - | WP_066495404.1 or WP_066497408.1 | -